Organism: Companilactobacillus kimchiensis. Proteins placed by automatic annotation (unreviewed entries).

Sub-pathway: FMN from riboflavin (ATP route)
Step 1 of 1: riboflavin kinase (EC 2.7.1.26); FAD synthase (EC 2.7.7.2). Genes: IV57_GL000263 (A0A0R2LGK1)
  riboflavin + ATP = FMN + ADP + H(+) [RHEA:14357]
  FMN + ATP + H(+) = FAD + diphosphate [RHEA:17237]

Pathway: FMN biosynthesis (cofactor biosynthesis) in Companilactobacillus kimchiensis.
